EMBL GEMs Leptolyngbya boryana dg5: Murein Biosynthesis
Organism: Leptolyngbya boryana dg5
11 reactions and 5 genes.
The model file names no subsystems; reactions are grouped by the subsystem or pathway that their identifiers have in BiGG, VMH, KEGG or MetaCyc, so a group may be only a fragment of its pathway.

reaction | equation | compartment | EC | gene rule | PMID
Murein D,D-carboxypeptidase (murein5p3p) (periplasm) | H2O + Two linked disacharide pentapeptide and tripeptide murein units (uncrosslinked, middle of chain) => D-Alanine + Two linked disacharide tetrapeptide and tripeptide murein units (uncrosslinked, middle of chain) | periplasm | 3.4.16.4 | WP_017288300.1 or WP_017289628.1 | -
Murein polymerizing transglycosylase | 2 Undecaprenyl-diphospho-N-acetylmuramoyl-(N-acetylglucosamine)-L-ala-D-glu-meso-2,6-diaminopimeloyl-D-ala-D-ala [cytosol] => 2 H+ [cytosol] + 2 Undecaprenyl diphosphate [cytosol] + Two linked disacharide pentapeptide murein units (uncrosslinked, middle of chain) [periplasm] | several | - | WP_017289234.1 or WP_017290574.1 | -
Murein crosslinking transpeptidase 1A:(A2pm->D-ala) (periplasm) | Two linked disacharide pentapeptide murein units (uncrosslinked, middle of chain) => D-Alanine + Two disacharide linked murein units, pentapeptide crosslinked tetrapeptide (A2pm->D-ala) (middle of chain) | periplasm | - | WP_017287010.1 | -
Murein D,D-carboxypeptidase (murein5px4p) (periplasm) | H2O + Two disacharide linked murein units, pentapeptide crosslinked tetrapeptide (A2pm->D-ala) (middle of chain) => D-Alanine + Two disacharide linked murein units, tetrapeptide corsslinked tetrapeptide (A2pm->D-ala) (middle of chain) | periplasm | 3.4.16.4 | WP_017288300.1 or WP_017289628.1 | -
Murein crosslinking transpeptidase 1B:(A2pm->A2pm) (periplasm) | Two linked disacharide pentapeptide murein units (uncrosslinked, middle of chain) => D-Alanyl-D-alanine + Two disacharide linked murein units, pentapeptide corsslinked tripeptide (A2pm->A2pm) (middle of chain) | periplasm | - | WP_017287010.1 | -
Murein L,D-carboxypeptidase (murein5px3p) (periplasm) | H2O + Two disacharide linked murein units, pentapeptide corsslinked tripeptide (A2pm->A2pm) (middle of chain) => D-Alanyl-D-alanine + Two disacharide linked murein units, tripeptide crosslinked tripeptide (A2pm->A2pm) (middle of chain) | periplasm | 3.4.17.13 | - | -
Murein D,D-carboxypeptidase (murein5p5p) (periplasm) | H2O + Two linked disacharide pentapeptide murein units (uncrosslinked, middle of chain) => D-Alanine + Two linked disacharide pentapeptide and tetrapeptide murein units (uncrosslinked, middle of chain) | periplasm | 3.4.16.4 | WP_017288300.1 or WP_017289628.1 | -
Murein D,D-carboxypeptidase (murein5p4p) (periplasm) | H2O + Two linked disacharide pentapeptide and tetrapeptide murein units (uncrosslinked, middle of chain) => D-Alanine + Two linked disacharide tetrapeptide murein units (uncrosslinked, middle of chain) | periplasm | 3.4.16.4 | WP_017288300.1 or WP_017289628.1 | -
Murein polymerizing transglycosylase 2 (three linked units) | Undecaprenyl-diphospho-N-acetylmuramoyl-(N-acetylglucosamine)-L-ala-D-glu-meso-2,6-diaminopimeloyl-D-ala-D-ala [cytosol] + Two linked disacharide pentapeptide murein units (uncrosslinked, middle of chain) [periplasm] => H+ [cytosol] + Undecaprenyl diphosphate [cytosol] + Three linked disacharide pentapeptide murein units (uncrosslinked, middle of chain) [periplasm] | several | - | WP_017289234.1 | -
Murein crosslinking transpeptidase 1A:(A2pm->D-ala) (periplasm) | Three linked disacharide pentapeptide murein units (uncrosslinked, middle of chain) => 2 D-Alanine + Three disacharide linked murein units (pentapeptide crosslinked tetrapeptide (A2pm->D-ala) tetrapeptide corsslinked tetrapeptide (A2pm->D-ala)) (middle of chain) | periplasm | - | WP_017287010.1 | -
Murein D,D-carboxypeptidase (murein5px4px4p) (periplasm) | H2O + Three disacharide linked murein units (pentapeptide crosslinked tetrapeptide (A2pm->D-ala) tetrapeptide corsslinked tetrapeptide (A2pm->D-ala)) (middle of chain) => D-Alanine + Three disacharide linked murein units (tetrapeptide crosslinked tetrapeptide (A2pm->D-ala) & tetrapeptide corsslinked tetrapeptide (A2pm->D-ala)) (middle of chain) | periplasm | 3.4.16.4 | WP_017288300.1 or WP_017289628.1 | -

Genes: WP_017287010.1, WP_017288300.1, WP_017289628.1, WP_017289234.1, WP_017290574.1